Membrane Lipid Metabolism in Bacillus aquimaris TF 12 TF12
Subsystem of EMBL GEMs Bacillus aquimaris TF 12 TF12, a genome-scale metabolic model of Bacillus aquimaris TF 12 TF12. It holds 49 reactions and 25 genes.
The model file names no subsystems; reactions are grouped by the subsystem or pathway that their identifiers have in BiGG, VMH, KEGG or MetaCyc, so a group may be only a fragment of its pathway.

1. Acyl-CoA dehydrogenase (butanoyl-CoA), EC 1.3.99.3
   Butanoyl-CoA + FAD <=> Crotonoyl-CoA + FADH2  (cytosol)
   Genes: WP_064093453.1 or WP_064094153.1

2. 3-hydroxyacyl-CoA dehydratase (3-hydroxybutanoyl-CoA), EC 4.2.1.55
   (S)-3-Hydroxybutanoyl-CoA <=> Crotonoyl-CoA + H2O  (cytosol)
   Genes: WP_064093812.1 or WP_064094332.1 or WP_082892605.1

3. Acyl-CoA dehydrogenase (hexanoyl-CoA), EC 1.3.99.3
   FAD + Hexanoyl-CoA (n-C6:0CoA) <=> FADH2 + Trans-Hex-2-enoyl-CoA  (cytosol)
   Genes: WP_064093453.1 or WP_064094153.1

4. 3-hydroxyacyl-CoA dehydratase (3-hydroxyhexanoyl-CoA), EC 4.2.1.74
   (S)-3-Hydroxyhexanoyl-CoA <=> H2O + Trans-Hex-2-enoyl-CoA  (cytosol)
   Genes: WP_064092172.1 or WP_064092561.1 or WP_064093812.1 or WP_064094332.1 or WP_082892605.1

5. Acyl-CoA dehydrogenase (octanoyl-CoA), EC 1.3.99.3
   FAD + Octanoyl-CoA (n-C8:0CoA) <=> FADH2 + Trans-Oct-2-enoyl-CoA  (cytosol)
   Genes: WP_064093453.1 or WP_064094153.1

6. 3-hydroxyacyl-CoA dehydratase (3-hydroxyoctanoyl-CoA), EC 4.2.1.74
   (S)-3-Hydroxyoctanoyl-CoA <=> H2O + Trans-Oct-2-enoyl-CoA  (cytosol)
   Genes: WP_064092172.1 or WP_064092561.1 or WP_064093812.1 or WP_064094332.1 or WP_082892605.1

7. Acyl-CoA dehydrogenase (dodecanoyl-CoA), EC 1.3.99.3
   Dodecanoyl-CoA (n-C12:0CoA) + FAD => Trans-Dodec-2-enoyl-CoA + FADH2  (cytosol)
   Genes: WP_064093453.1 or WP_064094153.1

8. 3-hydroxyacyl-CoA dehydratase (3-hydroxydodecanoyl-CoA), EC 4.2.1.74
   (S)-3-Hydroxydodecanoyl-CoA <=> Trans-Dodec-2-enoyl-CoA + H2O  (cytosol)
   Genes: WP_064093812.1 or WP_064094332.1 or WP_082892605.1

9. Acyl-CoA dehydrogenase (tetradecanoyl-CoA), EC 1.3.99.3
   FAD + Tetradecanoyl-CoA (n-C14:0CoA) <=> FADH2 + Trans-Tetradec-2-enoyl-CoA  (cytosol)
   Genes: WP_064093453.1 or WP_064094153.1

10. 3-cis-2-trans-enoyl-CoA isomerase, EC 5.3.3.8
   Tetradecenoyl-CoA (n-C14:1CoA) <=> Trans-Tetradec-2-enoyl-CoA  (cytosol)
   Genes: WP_064091369.1 or WP_064093812.1 or WP_064094332.1 or WP_082892605.1

11. 3-hydroxyacyl-CoA dehydratase (3-hydroxytetradecanoyl-CoA), EC 4.2.1.74
   (S)-3-Hydroxytetradecanoyl-CoA <=> H2O + Trans-Tetradec-2-enoyl-CoA  (cytosol)
   Genes: WP_064092172.1 or WP_064092561.1 or WP_064093812.1 or WP_064094332.1 or WP_082892605.1

12. Acyl-CoA dehydrogenase (octadecanoyl-CoA)
   FAD + Stearoyl-CoA (n-C18:0CoA) <=> FADH2 + Trans-Octadec-2-enoyl-CoA  (cytosol)
   Genes: WP_064093453.1 or WP_064094153.1

13. 3-cis-2-trans-enoyl-CoA isomerase, EC 5.3.3.8
   Octadecenoyl-CoA (n-C18:1CoA) <=> Trans-Octadec-2-enoyl-CoA  (cytosol)
   Genes: WP_064091369.1 or WP_064093812.1 or WP_064094332.1 or WP_082892605.1

14. 3-hydroxyacyl-CoA dehydratase (3-hydroxyoctadecanoyl-CoA), EC 4.2.1.134
   (S)-3-Hydroxyoctadecanoyl-CoA <=> H2O + Trans-Octadec-2-enoyl-CoA  (cytosol)
   Genes: WP_064093812.1 or WP_064094332.1 or WP_082892605.1

15. 3-cis-2-trans-enoyl-CoA isomerase, EC 5.3.3.8
   Hexadecenoyl-CoA (n-C16:1CoA) <=> Trans-Hexadec-2-enoyl-CoA  (cytosol)
   Genes: WP_064091369.1 or WP_064093812.1 or WP_064094332.1 or WP_082892605.1

16. Acyl-CoA dehydrogenase (hexadecanoyl-CoA), EC 1.3.99.3
   FAD + Palmitoyl-CoA (n-C16:0CoA) <=> FADH2 + Trans-Hexadec-2-enoyl-CoA  (cytosol)
   Genes: WP_064093453.1 or WP_064094153.1

17. 3-hydroxyacyl-CoA dehydratase (3-hydroxyhexadecanoyl-CoA), EC 4.2.1.74
   (S)-3-Hydroxyhexadecanoyl-CoA <=> H2O + Trans-Hexadec-2-enoyl-CoA  (cytosol)
   Genes: WP_064092172.1 or WP_064092561.1 or WP_064093812.1 or WP_064094332.1 or WP_082892605.1

18. Acetyl-CoA C-acetyltransferase, EC 2.3.1.9
   2 Acetyl-CoA <=> Acetoacetyl-CoA + CoA  (cytosol)
   Genes: WP_064091058.1 or WP_064091966.1 or WP_064092198.1 or WP_064094328.1

19. 3-hydroxyacyl-CoA dehydrogenase (acetoacetyl-CoA), EC 1.1.1.35
   Acetoacetyl-CoA + H+ + NADH <=> (S)-3-Hydroxybutanoyl-CoA + NAD+  (cytosol)
   Genes: WP_064094329.1

20. 3-hydroxyacyl-CoA dehydrogenase (acetoacetyl-CoA), EC 1.1.1.35
   (S)-3-Hydroxybutanoyl-CoA + NAD+ => Acetoacetyl-CoA + H+ + NADH  (cytosol)
   Genes: WP_064091369.1 or WP_064094156.1

21. Acetyl-CoA C-acyltransferase (butanoyl-CoA) (r), EC 2.3.1.9
   Acetyl-CoA + Butanoyl-CoA <=> 3-Oxohexanoyl-CoA + CoA  (cytosol)
   Genes: WP_064091058.1 or WP_064092198.1 or WP_064092900.1

22. 3-hydroxyacyl-CoA dehydrogenase (3-oxohexanoyl-CoA), EC 1.1.1.35
   3-Oxohexanoyl-CoA + H+ + NADH <=> (S)-3-Hydroxyhexanoyl-CoA + NAD+  (cytosol)
   Genes: WP_064092901.1 or WP_064094329.1

23. 3-hydroxyacyl-CoA dehydrogenase (3-oxohexanoyl-CoA), EC 1.1.1.35
   (S)-3-Hydroxyhexanoyl-CoA + NAD+ => 3-Oxohexanoyl-CoA + H+ + NADH  (cytosol)
   Genes: WP_064091369.1 or WP_064094156.1

24. Acetyl-CoA C-acyltransferase (hexanoyl-CoA) (r), EC 2.3.1.9
   Acetyl-CoA + Hexanoyl-CoA (n-C6:0CoA) <=> 3-Oxooctanoyl-CoA + CoA  (cytosol)
   Genes: WP_064092198.1 or WP_064092900.1

25. 3-hydroxyacyl-CoA dehydrogenase (3-oxooctanoyl-CoA), EC 1.1.1.35
   3-Oxooctanoyl-CoA + H+ + NADH <=> (S)-3-Hydroxyoctanoyl-CoA + NAD+  (cytosol)
   Genes: WP_064092901.1 or WP_064094329.1

26. 3-hydroxyacyl-CoA dehydrogenase (3-oxooctanoyl-CoA), EC 1.1.1.35
   (S)-3-Hydroxyoctanoyl-CoA + NAD+ => 3-Oxooctanoyl-CoA + H+ + NADH  (cytosol)
   Genes: WP_064091369.1 or WP_064094156.1

27. Acetyl-CoA C-acyltransferase (octanoyl-CoA) (r), EC 2.3.1.9
   Acetyl-CoA + Octanoyl-CoA (n-C8:0CoA) <=> 3-Oxodecanoyl-CoA + CoA  (cytosol)
   Genes: WP_064092198.1 or WP_064092900.1

28. 3-hydroxyacyl-CoA dehydrogenase (3-oxodecanoyl-CoA), EC 1.1.1.35
   3-Oxodecanoyl-CoA + H+ + NADH <=> (S)-3-Hydroxydecanoyl-CoA + NAD+  (cytosol)
   Genes: WP_064092901.1 or WP_064094329.1

29. 3-hydroxyacyl-CoA dehydratase (3-hydroxydecanoyl-CoA), EC 4.2.1.74
   (S)-3-Hydroxydecanoyl-CoA <=> Trans-Dec-2-enoyl-CoA + H2O  (cytosol)
   Genes: WP_064092172.1 or WP_064092561.1 or WP_064093812.1 or WP_064094332.1 or WP_082892605.1

30. Acyl-CoA dehydrogenase (decanoyl-CoA), EC 1.3.99.3
   Decanoyl-CoA (n-C10:0CoA) + FAD <=> Trans-Dec-2-enoyl-CoA + FADH2  (cytosol)
   Genes: WP_064093453.1 or WP_064094153.1

31. 3-hydroxyacyl-CoA dehydrogenase (3-oxodecanoyl-CoA), EC 1.1.1.35
   (S)-3-Hydroxydecanoyl-CoA + NAD+ => 3-Oxodecanoyl-CoA + H+ + NADH  (cytosol)
   Genes: WP_064091369.1 or WP_064094156.1

32. Acetyl-CoA C-acyltransferase (decanoyl-CoA) (r), EC 2.3.1.9
   3-Oxododecanoyl-CoA + CoA => Acetyl-CoA + Decanoyl-CoA (n-C10:0CoA)  (cytosol)
   Genes: WP_064092198.1

33. Acetyl-CoA C-acyltransferase (dodecanoyl-CoA) (r), EC 2.3.1.9
   Acetyl-CoA + Dodecanoyl-CoA (n-C12:0CoA) <=> 3-Oxotetradecanoyl-CoA + CoA  (cytosol)
   Genes: WP_064092198.1

34. 3-hydroxyacyl-CoA dehydrogenase (3-oxotetradecanoyl-CoA), EC 1.1.1.35
   3-Oxotetradecanoyl-CoA + H+ + NADH <=> (S)-3-Hydroxytetradecanoyl-CoA + NAD+  (cytosol)
   Genes: WP_064092901.1 or WP_064094329.1

35. 3-hydroxyacyl-CoA dehydrogenase (3-oxotetradecanoyl-CoA), EC 1.1.1.35
   (S)-3-Hydroxytetradecanoyl-CoA + NAD+ => 3-Oxotetradecanoyl-CoA + H+ + NADH  (cytosol)
   Genes: WP_064091369.1 or WP_064094156.1

36. Acetyl-CoA C-acyltransferase (tetradecanoyl-CoA) (r), EC 2.3.1.9
   Acetyl-CoA + Tetradecanoyl-CoA (n-C14:0CoA) <=> 3-Oxohexadecanoyl-CoA + CoA  (cytosol)
   Genes: WP_064092198.1 or WP_064092900.1

37. 3-hydroxyacyl-CoA dehydrogenase (3-oxohexadecanoyl-CoA), EC 1.1.1.35
   3-Oxohexadecanoyl-CoA + H+ + NADH <=> (S)-3-Hydroxyhexadecanoyl-CoA + NAD+  (cytosol)
   Genes: WP_064092901.1 or WP_064094329.1

38. 3-hydroxyacyl-CoA dehydrogenase (3-oxohexadecanoyl-CoA), EC 1.1.1.35
   (S)-3-Hydroxyhexadecanoyl-CoA + NAD+ => 3-Oxohexadecanoyl-CoA + H+ + NADH  (cytosol)
   Genes: WP_064091369.1 or WP_064094156.1

39. Acetyl-CoA acyltransferase (hexadecanoyl-CoA), (r)
   3-Oxooctadecanoyl-CoA + CoA <=> Acetyl-CoA + Palmitoyl-CoA (n-C16:0CoA)  (cytosol)
   Genes: WP_064092198.1

40. Acetyl-CoA carboxylase, EC 6.4.1.2
   Acetyl-CoA + ATP + Bicarbonate => ADP + H+ + Malonyl-CoA + Phosphate  (cytosol)
   Genes: (WP_064090910.1 and WP_064093808.1) or (WP_064091050.1 and WP_064091582.1 and WP_064091583.1 and WP_064092605.1 and WP_064092606.1)

41. Malonyl-CoA-ACP transacylase, EC 2.3.1.86
   Acyl carrier protein + Malonyl-CoA <=> CoA + Malonyl-[acyl-carrier protein]  (cytosol)

42. Beta-ketoacyl-ACP synthase, EC 2.3.1.86
   Acetyl-ACP + H+ + Malonyl-[acyl-carrier protein] => Acyl carrier protein + Acetoacetyl-ACP + CO2  (cytosol)
   Genes: WP_064092193.1 or WP_064093116.1

43. Acetyl-CoA ACP transacylase, EC 2.3.1.86
   Acyl carrier protein + Acetyl-CoA <=> Acetyl-ACP + CoA  (cytosol)
   Genes: WP_064092193.1 or WP_064093116.1

44. Beta-ketoacyl-ACP synthase (2), EC 2.3.1.180
   Acetyl-CoA + H+ + Malonyl-[acyl-carrier protein] => Acetoacetyl-ACP + CO2 + CoA  (cytosol)
   Genes: WP_064092193.1

45. Malonyl-ACP decarboxylase, EC 4.1.1.87
   H+ + Malonyl-[acyl-carrier protein] => Acetyl-ACP + CO2  (cytosol)
   Genes: WP_064092193.1

46. 3-hydroxyacyl-CoA dehydrogenase (3-oxododecanoyl-CoA), EC 1.1.1.35
   3-Oxododecanoyl-CoA + H+ + NADH <=> (S)-3-Hydroxydodecanoyl-CoA + NAD+  (cytosol)
   Genes: WP_064092901.1 or WP_064094329.1

47. 3-hydroxyacyl-CoA dehydrogenase (3-oxododecanoyl-CoA), EC 1.1.1.35
   (S)-3-Hydroxydodecanoyl-CoA + NAD+ => 3-Oxododecanoyl-CoA + H+ + NADH  (cytosol)
   Genes: WP_064091369.1 or WP_064094156.1

48. 3-hydroxyacyl-CoA dehydrogenase (3-oxooctadecanoyl-CoA), peroxisomal, EC 1.1.1.35
   3-Oxooctadecanoyl-CoA + H+ + NADH <=> (S)-3-Hydroxyoctadecanoyl-CoA + NAD+  (cytosol)
   Genes: WP_064094329.1

49. 3-hydroxyacyl-CoA dehydrogenase (3-oxooctadecanoyl-CoA), EC 1.1.1.35
   (S)-3-Hydroxyoctadecanoyl-CoA + NAD+ => 3-Oxooctadecanoyl-CoA + H+ + NADH  (cytosol)
   Genes: WP_064091369.1

Genes: WP_064091058.1, WP_064091966.1, WP_064092198.1, WP_064094328.1, WP_064092900.1, WP_064090910.1, WP_064093808.1, WP_064091050.1, WP_064091582.1, WP_064091583.1, WP_064092605.1, WP_064092606.1, WP_064093453.1, WP_064094153.1, WP_064092193.1, WP_064093116.1, WP_064091369.1, WP_064093812.1, WP_064094332.1, WP_082892605.1, WP_064092172.1, WP_064092561.1, WP_064094329.1, WP_064094156.1, WP_064092901.1